Pyruvate metabolism in Alteromonas lipolytica JW12
Subsystem of EMBL GEMs Alteromonas lipolytica JW12, a genome-scale metabolic model of Alteromonas lipolytica JW12. It holds 13 reactions and 21 genes.
The model file names no subsystems; reactions are grouped by the subsystem or pathway that their identifiers have in BiGG, VMH, KEGG or MetaCyc, so a group may be only a fragment of its pathway.

1. Acetate kinase (ACKr), EC 2.7.2.15
   Acetate + ATP <=> Acetyl phosphate + ADP  (cytosol)
   Genes: WP_070178577.1 or WP_070178706.1

2. Phosphotransacetylase (PTAr), EC 2.3.1.8
   Acetyl-CoA + Phosphate <=> Acetyl phosphate + CoA  (cytosol)
   Genes: WP_070178705.1

3. Acetyl-CoA synthetase (ACS), EC 6.2.1.1
   Acetate + ATP + CoA => Acetyl-CoA + AMP + Diphosphate  (cytosol)
   Genes: WP_070174686.1

4. Acetaldehyde dehydrogenase (acetylating) (ACALD), EC 1.2.1.10
   Acetaldehyde + CoA + NAD+ <=> Acetyl-CoA + H+ + NADH  (cytosol)
   Genes: WP_070174617.1 or WP_070176948.1

5. Succinyl-CoA:acetate CoA transferase (SUCOAACTr), EC 2.8.3.18
   Acetate + Succinyl-CoA <=> Acetyl-CoA + Succinate  (cytosol)
   Genes: WP_070176550.1

6. Aldose reductase (acetol) (ALR3)
   Acetol + H+ + NADPH => (S)-Propane-1,2-diol + NADP+  (cytosol)

7. D-Lactaldehyde NAD+ oxidoreductase (glutathione-formylating) (LALDO)
   Reduced glutathione + D-Lactaldehyde + NAD+ <=> H+ + (R)-S-Lactoylglutathione + NADH  (cytosol)
   Genes: WP_070177671.1

8. D-lactate dehydrogenase (LDH_D), EC 1.1.1.28
   D-Lactate + NAD+ <=> H+ + NADH + Pyruvate  (cytosol)
   Genes: WP_070175764.1 or WP_070176017.1

9. Pyruvate synthase (POR5)
   CoA + 2 Flavodoxin semi oxidized + Pyruvate => Acetyl-CoA + CO2 + 2 Flavodoxin reduced + H+  (cytosol)

10. Sodium transport out via ABC system (NAabcO), EC 3.6.3.15, 3.6.3.7
   ATP [cytosol] + H2O [cytosol] + Sodium [cytosol] => ADP [cytosol] + H+ [cytosol] + Phosphate [cytosol] + Sodium [extracellular space]
   Genes: WP_070174821.1 and WP_070174822.1

11. Oxaloacetate decarboxylase (OAADC), EC 4.1.1.3
   H+ + Oxaloacetate => CO2 + Pyruvate  (cytosol)
   Genes: WP_070175922.1 or (WP_070176420.1 and WP_070176421.1 and WP_070176422.1)

12. Alcohol dehydrogenase  reverse rxn  acetaldehyde   ethanol (ALCD2ir), EC 1.1.1.71
   Acetaldehyde + H+ + NADH => Ethanol + NAD+  (cytosol)
   Genes: WP_083271571.1

13. Alcohol dehydrogenase (ethanol) (ALCD2x), EC 1.1.1.71
   Ethanol + NAD+ <=> Acetaldehyde + H+ + NADH  (cytosol)
   Genes: WP_070175523.1 or WP_070176114.1 or WP_070177671.1 or WP_070177726.1 or WP_070178547.1 or WP_083271571.1

Genes: WP_070174617.1, WP_070176948.1, WP_070178577.1, WP_070178706.1, WP_070174686.1, WP_083271571.1, WP_070175523.1, WP_070176114.1, WP_070177671.1, WP_070177726.1, WP_070178547.1, WP_070175764.1, WP_070176017.1, WP_070174821.1, WP_070174822.1, WP_070175922.1, WP_070176420.1, WP_070176421.1, WP_070176422.1, WP_070178705.1, WP_070176550.1